A KEGG organism pathway
Organism: Mycobacterium marinum M (Prokaryotes > Bacteria > Actinomycetota > Mycobacterium)
Genes are placed on KEGG's reference pathway by orthology. The organism may not use every step.

[Reaction sequence 1]
(1) Cob(II)yrinate a,c diamide => Adenosyl cobyrinate a,c diamide. 2 ATP + 2 Cob(II)yrinate a,c diamide + [Reduced NADPH---hemoprotein reductase] <=> 2 Triphosphate + 2 Adenosyl cobyrinate a,c diamide + [Oxidized NADPH---hemoprotein reductase] (R12184, EC 2.5.1.17). Catalysed by cob(I)alamin adenosyltransferase: MMAR_4084; cob(I)alamin adenosyltransferase: cobO (MMAR_1884).
(2) Adenosyl cobyrinate a,c diamide => Adenosyl cobyrinate hexaamide. Adenosyl cobyrinate a,c diamide + 4 L-Glutamine + 4 ATP + 4 H2O <=> Adenosyl cobyrinate hexaamide + 4 L-Glutamate + 4 Orthophosphate + 4 ADP (R05225, EC 6.3.5.10). Catalysed by adenosylcobyric acid synthase: cobQ1 (MMAR_3838).
(3) Adenosyl cobyrinate hexaamide => Adenosyl cobinamide. ATP + Adenosyl cobyrinate hexaamide + (R)-1-Aminopropan-2-ol <=> ADP + Orthophosphate + Adenosyl cobinamide (R07302, EC 6.3.1.10). Catalysed by adenosylcobinamide-phosphate synthase: cobD (MMAR_3311).
(4) Adenosyl cobinamide => Adenosyl cobinamide phosphate. Adenosyl cobinamide + ATP <=> Adenosyl cobinamide phosphate + ADP (R05221, EC 2.7.1.156). Catalysed by adenosylcobinamide kinase / adenosylcobinamide-phosphate guanylyltransferase: cobU (MMAR_3251). Alternatively: Adenosyl cobinamide + GTP <=> Adenosyl cobinamide phosphate + GDP (R06558, EC 2.7.1.156). Catalysed by adenosylcobinamide kinase / adenosylcobinamide-phosphate guanylyltransferase: cobU.
  Alternative to steps 3-4: Adenosyl cobyrinate hexaamide => Adenosyl cobinamide phosphate. Adenosyl cobyrinate hexaamide + D-1-Aminopropan-2-ol O-phosphate + ATP <=> Adenosyl cobinamide phosphate + ADP + Orthophosphate (R06529, EC 6.3.1.10). Catalysed by adenosylcobinamide-phosphate synthase: cobD.
(5) Adenosyl cobinamide phosphate => Adenosine-GDP-cobinamide. Adenosyl cobinamide phosphate + GTP <=> Adenosine-GDP-cobinamide + Diphosphate (R05222, EC 2.7.7.62). Catalysed by adenosylcobinamide kinase / adenosylcobinamide-phosphate guanylyltransferase: cobU.
(6) New starting compound: Dimethylbenzimidazole => N1-(5-Phospho-alpha-D-ribosyl)-5,6-dimethylbenzimidazole. Nicotinate D-ribonucleotide + Dimethylbenzimidazole <=> Nicotinate + N1-(5-Phospho-alpha-D-ribosyl)-5,6-dimethylbenzimidazole + H+ (R04148, EC 2.4.2.21). Catalysed by nicotinate-nucleotide--dimethylbenzimidazole phosphoribosyltransferase: cobT (MMAR_3252).
(7) N1-(5-Phospho-alpha-D-ribosyl)-5,6-dimethylbenzimidazole => alpha-Ribazole. N1-(5-Phospho-alpha-D-ribosyl)-5,6-dimethylbenzimidazole + H2O <=> alpha-Ribazole + Orthophosphate (R04594, EC 3.1.3.73). Catalysed by ribonuclease H / adenosylcobalamin/alpha-ribazole phosphatase: MMAR_3304.
(8) Adenosine-GDP-cobinamide + alpha-Ribazole => Cobamide coenzyme. Cobamide coenzyme + GMP <=> Adenosine-GDP-cobinamide + alpha-Ribazole (R05223, EC 2.7.8.26). Catalysed by adenosylcobinamide-GDP ribazoletransferase: cobS (MMAR_3253).

[Reaction sequence 2]
(1) L-Glutamyl-tRNA(Glu) => (S)-4-Amino-5-oxopentanoate. L-Glutamyl-tRNA(Glu) + NADPH + H+ <=> (S)-4-Amino-5-oxopentanoate + tRNA(Glu) + NADP+ (R04109, EC 1.2.1.70). Catalysed by glutamyl-tRNA reductase: hemA (MMAR_0842).
(2) (S)-4-Amino-5-oxopentanoate => 5-Aminolevulinate. 5-Aminolevulinate <=> (S)-4-Amino-5-oxopentanoate (R02272, EC 5.4.3.8). Catalysed by glutamate-1-semialdehyde 2,1-aminomutase: hemL (MMAR_0870).
(3) 5-Aminolevulinate => Porphobilinogen. 2 5-Aminolevulinate <=> Porphobilinogen + 2 H2O (R00036, EC 4.2.1.24). Catalysed by porphobilinogen synthase: hemB (MMAR_0845).
(4) Porphobilinogen => Hydroxymethylbilane. 4 Porphobilinogen + H2O <=> Hydroxymethylbilane + 4 Ammonia (R00084, EC 2.5.1.61). Catalysed by hydroxymethylbilane synthase: hemC (MMAR_0843).
(5) Hydroxymethylbilane => Uroporphyrinogen III. Hydroxymethylbilane <=> Uroporphyrinogen III + H2O (R03165, EC 4.2.1.75). Catalysed by uroporphyrinogen-III synthase: MMAR_0520; uroporphyrinogen III methyltransferase / synthase: hemD (MMAR_0844).
(6) Uroporphyrinogen III => Coproporphyrinogen III. Uroporphyrinogen III <=> Coproporphyrinogen III + 4 CO2 (R03197, EC 4.1.1.37). Catalysed by uroporphyrinogen decarboxylase: hemE (MMAR_2038).
(7) Coproporphyrinogen III => Coproporphyrin III. Coproporphyrinogen III + 3 Oxygen <=> Coproporphyrin III + 3 Hydrogen peroxide (R04178, EC 1.3.3.15). Catalysed by protoporphyrinogen/coproporphyrinogen III oxidase: hemY (MMAR_2039).
(8) Coproporphyrin III => Fe-coproporphyrin III. Fe-coproporphyrin III + 2 H+ <=> Coproporphyrin III + Fe2+ (R11329, EC 4.99.1.9). Catalysed by protoporphyrin/coproporphyrin ferrochelatase: hemZ (MMAR_2291).
(9) Fe-coproporphyrin III => Heme. Fe-coproporphyrin III + 2 Hydrogen peroxide <=> Heme + 2 CO2 + 4 H2O (R11522, EC 1.3.98.5). Catalysed by hydrogen peroxide-dependent heme synthase: MMAR_2040.

[Reaction sequence 3]
(1) L-Glutamyl-tRNA(Glu) => (S)-4-Amino-5-oxopentanoate. Reaction R04109 (hemA), as in step 1 of reaction sequence 2.
(2) (S)-4-Amino-5-oxopentanoate => 5-Aminolevulinate. Reaction R02272 (hemL), as in step 2 of reaction sequence 2.
(3) 5-Aminolevulinate => Porphobilinogen. Reaction R00036 (hemB), as in step 3 of reaction sequence 2.
(4) Porphobilinogen => Hydroxymethylbilane. Reaction R00084 (hemC), as in step 4 of reaction sequence 2.
(5) Hydroxymethylbilane => Uroporphyrinogen III. Reaction R03165 (MMAR_0520, hemD), as in step 5 of reaction sequence 2.
(6) Uroporphyrinogen III => Precorrin 2. 2 S-Adenosyl-L-methionine + Uroporphyrinogen III <=> 2 S-Adenosyl-L-homocysteine + Precorrin 2 (R03194, EC 2.1.1.107). Catalysed by uroporphyrin-III C-methyltransferase / precorrin-2 dehydrogenase / sirohydrochlorin ferrochelatase: cysG (MMAR_1886); uroporphyrinogen III methyltransferase / synthase: hemD.
(7) Precorrin 2 => Sirohydrochlorin. Precorrin 2 + NAD+ <=> Sirohydrochlorin + NADH + H+ (R03947, EC 1.3.1.76). Catalysed by uroporphyrin-III C-methyltransferase / precorrin-2 dehydrogenase / sirohydrochlorin ferrochelatase: cysG.
(8) Sirohydrochlorin => Siroheme. Siroheme + 2 H+ <=> Fe2+ + Sirohydrochlorin (R02864, EC 4.99.1.4). Catalysed by uroporphyrin-III C-methyltransferase / precorrin-2 dehydrogenase / sirohydrochlorin ferrochelatase: cysG.

[Reaction sequence 4]
(1) Uroporphyrinogen III => Precorrin 2. Reaction R03194 (cysG, hemD), as in step 6 of reaction sequence 3.
(2) Precorrin 2 => Precorrin 3A. S-Adenosyl-L-methionine + Precorrin 2 <=> S-Adenosyl-L-homocysteine + Precorrin 3A + H+ (R03948, EC 2.1.1.130). Catalysed by precorrin-2 C20-methyltransferase / precorrin-3B C17-methyltransferase: cobI (MMAR_3046).
(3) Precorrin 3A => Precorrin 3B. Precorrin 3A + Oxygen + NADH + H+ <=> Precorrin 3B + NAD+ + H2O (R05217, EC 1.14.13.83). Catalysed by precorrin-3B synthase: MMAR_3044.
(4) Precorrin 3B => Precorrin 4. S-Adenosyl-L-methionine + Precorrin 3B <=> S-Adenosyl-L-homocysteine + Precorrin 4 (R05180, EC 2.1.1.131). Catalysed by precorrin-2 C20-methyltransferase / precorrin-3B C17-methyltransferase: cobI.
(5) Precorrin 4 => Precorrin 5. S-Adenosyl-L-methionine + Precorrin 4 <=> S-Adenosyl-L-homocysteine + Precorrin 5 (R05181, EC 2.1.1.133). Catalysed by precorrin-4/cobalt-precorrin-4 C11-methyltransferase: cobM (MMAR_3053).
(6) Precorrin 5 => Precorrin 6X. Precorrin 6X + Acetate + S-Adenosyl-L-homocysteine <=> Precorrin 5 + S-Adenosyl-L-methionine + H2O (R05219, EC 2.1.1.152). Catalysed by precorrin-6A synthase: MMAR_4563.
(7) Precorrin 6X => Precorrin 6Y. Precorrin 6Y + NADP+ <=> Precorrin 6X + NADPH + H+ (R05150, EC 1.3.1.54). Catalysed by precorrin-6A/cobalt-precorrin-6A reductase: cobK (MMAR_3052).
(8) Precorrin 6Y => Precorrin 8X. 2 S-Adenosyl-L-methionine + Precorrin 6Y <=> 2 S-Adenosyl-L-homocysteine + Precorrin 8X + CO2 (R05149, EC 2.1.1.132). Catalysed by precorrin-6B C5,15-methyltransferase / cobalt-precorrin-6B C5,C15-methyltransferase: cobL (MMAR_3054).
(9) Precorrin 8X <=> Hydrogenobyrinate (R05177, EC 5.4.99.61). Catalysed by precorrin-8X/cobalt-precorrin-8 methylmutase: cobH (MMAR_3045).
(10) Hydrogenobyrinate => Hydrogenobyrinate a,c diamide. Hydrogenobyrinate + 2 L-Glutamine + 2 ATP + 2 H2O <=> Hydrogenobyrinate a,c diamide + 2 Orthophosphate + 2 L-Glutamate + 2 ADP (R05224, EC 6.3.5.9). Catalysed by cobyrinic acid a,c-diamide synthase: cobB (MMAR_1885).
(11) Hydrogenobyrinate a,c diamide => Cob(II)yrinate a,c diamide. Hydrogenobyrinate a,c diamide + Cobalt ion + ATP + H2O <=> Cob(II)yrinate a,c diamide + Orthophosphate + ADP + H+ (R05227, EC 6.6.1.2). Catalysed by cobaltochelatase CobN: cobN (MMAR_3037).

[Reaction sequence 5 (genes listed for only part of it)]
(1) L-Glutamate => L-Glutamyl-tRNA(Glu). tRNA(Glu) + L-Glutamate + ATP <=> L-Glutamyl-tRNA(Glu) + Diphosphate + AMP (R05578, EC 6.1.1.17). Catalysed by glutamyl-tRNA synthetase: gltS (MMAR_1719).
(2) L-Glutamyl-tRNA(Glu) => (S)-4-Amino-5-oxopentanoate. Reaction R04109 (hemA), as in step 1 of reaction sequence 2.
(3) (S)-4-Amino-5-oxopentanoate => 5-Aminolevulinate. Reaction R02272 (hemL), as in step 2 of reaction sequence 2.
(4) 5-Aminolevulinate => Porphobilinogen. Reaction R00036 (hemB), as in step 3 of reaction sequence 2.
(5) Porphobilinogen => Hydroxymethylbilane. Reaction R00084 (hemC), as in step 4 of reaction sequence 2.
(6) Hydroxymethylbilane => Uroporphyrinogen III. Reaction R03165 (MMAR_0520, hemD), as in step 5 of reaction sequence 2.
(7) Uroporphyrinogen III => Coproporphyrinogen III. Reaction R03197 (hemE), as in step 6 of reaction sequence 2.
(8) Coproporphyrinogen III => Protoporphyrinogen IX. Reaction R03220 or R06895. No gene is listed for this step.
(9) Protoporphyrinogen IX => Protoporphyrin. Protoporphyrinogen IX + 3 Oxygen <=> Protoporphyrin + 3 Hydrogen peroxide (R03222, EC 1.3.3.4). Catalysed by protoporphyrinogen/coproporphyrinogen III oxidase: hemY.
(10) Protoporphyrin => Heme. Protoporphyrin + Fe2+ <=> Heme + 2 H+ (R00310, EC 4.98.1.1). Catalysed by protoporphyrin/coproporphyrin ferrochelatase: hemZ.

[Further reactions]
  Cobalt-sirohydrochlorin => Cobalt-factor III. Cobalt-sirohydrochlorin + S-Adenosyl-L-methionine <=> Cobalt-factor III + S-Adenosyl-L-homocysteine (R05808, EC 2.1.1.151). Catalysed by precorrin-2 C20-methyltransferase / precorrin-3B C17-methyltransferase: cobI.
  Cobalt-precorrin 4 => Cobalt-precorrin 5A. Cobalt-precorrin 4 + S-Adenosyl-L-methionine <=> Cobalt-precorrin 5A + S-Adenosyl-L-homocysteine (R05810, EC 2.1.1.271). Catalysed by precorrin-4/cobalt-precorrin-4 C11-methyltransferase: cobM.
  Cobalt-precorrin 6 => Cobalt-dihydro-precorrin 6. Cobalt-precorrin 6 + NADH + H+ <=> Cobalt-dihydro-precorrin 6 + NAD+ (R05812, EC 1.3.1.106). Catalysed by precorrin-6A/cobalt-precorrin-6A reductase: cobK.
  Cobalt-dihydro-precorrin 6 => Cobalt-precorrin 7. Cobalt-dihydro-precorrin 6 + S-Adenosyl-L-methionine <=> Cobalt-precorrin 7 + S-Adenosyl-L-homocysteine + CO2 (R07774, EC 2.1.1.196). Catalysed by precorrin-6B C5,15-methyltransferase / cobalt-precorrin-6B C5,C15-methyltransferase: cobL.
  Cobalt-precorrin 7 => Cobalt-precorrin 8. Cobalt-precorrin 7 + S-Adenosyl-L-methionine <=> Cobalt-precorrin 8 + S-Adenosyl-L-homocysteine (R07775, EC 2.1.1.289). Catalysed by precorrin-6B C5,15-methyltransferase / cobalt-precorrin-6B C5,C15-methyltransferase: cobL.
  Cobalt-precorrin 8 <=> Cobyrinate (R05814, EC 5.4.99.60). Catalysed by precorrin-8X/cobalt-precorrin-8 methylmutase: cobH.
  Cobyrinate => Cob(II)yrinate a,c diamide. Cobyrinate + 2 L-Glutamine + 2 ATP + 2 H2O <=> Cob(II)yrinate a,c diamide + 2 L-Glutamate + 2 ADP + 2 Orthophosphate (R05815, EC 6.3.5.11). Catalysed by cobyrinic acid a,c-diamide synthase: cobB.
  Cob(I)yrinate a,c diamide => Adenosyl cobyrinate a,c diamide. Cob(I)yrinate a,c diamide + ATP <=> Adenosyl cobyrinate a,c diamide + Triphosphate (R05220, EC 2.5.1.17). Catalysed by cob(I)alamin adenosyltransferase: MMAR_4084; cob(I)alamin adenosyltransferase: cobO.
  Uroporphyrinogen I => Coproporphyrinogen I. Uroporphyrinogen I <=> Coproporphyrinogen I + 4 CO2 (R04972, EC 4.1.1.37). Catalysed by uroporphyrinogen decarboxylase: hemE.
  Protoporphyrin => Magnesium protoporphyrin. ATP + Protoporphyrin + Magnesium cation + H2O <=> ADP + Orthophosphate + Magnesium protoporphyrin + 2 H+ (R03877, EC 6.6.1.1). Catalysed by magnesium chelatase subunit D: MMAR_1883; magnesium chelatase subunit I: MMAR_4541.
  Fe2+ => Fe3+. Oxygen + 4 Fe2+ + 4 H+ <=> 4 Fe3+ + 2 H2O (R00078, EC 1.16.3.1). Catalysed by bacterioferritin: bfrA (MMAR_2761); bacterioferritin B: bfrB (MMAR_5393); multicopper oxidase: MMAR_4770.
  Biliverdin => Bilirubin. Bilirubin + Oxidised coenzyme F420-(gamma-Glu)n <=> Biliverdin + Reduced coenzyme F420-(gamma-Glu)n (R12481, EC 1.3.98.-). Catalysed by F420H(2)-dependent biliverdin reductase: MMAR_3056.
  Heme => Heme O. Heme + H2O + trans,trans-Farnesyl diphosphate <=> Heme O + Diphosphate (R07411, EC 2.5.1.141). Catalysed by heme o synthase: ctaB (MMAR_2255).
  Heme O => Heme A. Heme O + H2O + 2 Acceptor <=> Heme A + 2 Reduced acceptor (R07412, EC 1.17.99.9). Catalysed by heme a synthase: MMAR_2261.
  Cob(I)alamin => Cobamide coenzyme. ATP + Cob(I)alamin <=> Triphosphate + Cobamide coenzyme (R01492, EC 2.5.1.17). Catalysed by cob(I)alamin adenosyltransferase: MMAR_4084; cob(I)alamin adenosyltransferase: cobO.
  Cobinamide => Adenosyl cobinamide. ATP + Cobinamide <=> Triphosphate + Adenosyl cobinamide (R07268, EC 2.5.1.17). Catalysed by cob(I)alamin adenosyltransferase: MMAR_4084; cob(I)alamin adenosyltransferase: cobO.

Name of this pathway: Porphyrin metabolism - Mycobacterium marinum M
KEGG pathway mmi00860
Class: Metabolism > Metabolism of cofactors and vitamins

[Modules complete in this genome]
  Cobalamin biosynthesis, cobyrinate a,c-diamide => cobalamin (M00122)
  Siroheme biosynthesis, glutamyl-tRNA => siroheme (M00846)
  Heme biosynthesis, bacteria, glutamyl-tRNA => coproporphyrin III => heme (M00926)
